# Cationic antimicrobial peptide (CAMP) resistance - Borrelia turicatae
KEGG pathway btu01503
Organism: Borrelia turicatae (Prokaryotes > Bacteria > Spirochaetota > Borrelia)
Derived from the reference map by orthology, which does not show that the pathway is active here.
Class: Human Diseases > Drug resistance: antimicrobial

[Interactions and regulation (reference wiring, genes placed by orthology)]
- BT0141 [acrA] binds BT0142 [tolC].

[Genes]
- BT0666: N-acetylmuramoyl-L-alanine amidase [K01448; EC 3.5.1.28]
- BT0790A: protease Do [K04771; EC 3.4.21.107]
- BT0141: acriflavin resistance periplasmic protein [K03585]
- BT0142: outer membrane protein TolC [K12340]
